Pathway: Lysine degradation - Paracoccus suum
KEGG pathway pars00310
Organism: Paracoccus suum (Prokaryotes > Bacteria > Alphaproteobacteria > Paracoccus)
The steps and any description are KEGG's general ones. This genome's genes are matched to them by orthology.
Only part of this genome's gene assignments is listed here.
Class: Metabolism > Amino acid metabolism

Reactions
- 5-Oxopentanoate <=> Glutarate. 5-Oxopentanoate + NAD+ + H2O <=> Glutarate + NADH + H+ (R02401, EC 1.2.1.20). Catalysed by succinate-semialdehyde dehydrogenase / glutarate-semialdehyde dehydrogenase: DRW48_04665, DRW48_13340.
- Glutaryl-CoA => Crotonoyl-CoA. Glutaryl-CoA + Electron-transferring flavoprotein <=> Crotonoyl-CoA + Reduced electron-transferring flavoprotein + CO2 (R02488, EC 1.3.8.6). Catalysed by glutaryl-CoA dehydrogenase: DRW48_09690.
- Crotonoyl-CoA => (S)-3-Hydroxybutanoyl-CoA. (S)-3-Hydroxybutanoyl-CoA <=> Crotonoyl-CoA + H2O (R03026, EC 4.2.1.17). Catalysed by 3-hydroxyacyl-CoA dehydrogenase / enoyl-CoA hydratase / 3-hydroxybutyryl-CoA epimerase: DRW48_04910.
- (S)-3-Hydroxybutanoyl-CoA <=> Acetoacetyl-CoA. (S)-3-Hydroxybutanoyl-CoA + NAD+ <=> Acetoacetyl-CoA + NADH + H+ (R01975, EC 1.1.1.35). Catalysed by 3-hydroxyacyl-CoA dehydrogenase / enoyl-CoA hydratase / 3-hydroxybutyryl-CoA epimerase: DRW48_04910.
- Acetoacetyl-CoA => Acetyl-CoA. 2 Acetyl-CoA <=> CoA + Acetoacetyl-CoA (R00238, EC 2.3.1.9). Catalysed by acetyl-CoA C-acetyltransferase: DRW48_04450, DRW48_04920, DRW48_05525, DRW48_11330, DRW48_13050.
- Delta1-Piperideine-2-carboxylate => L-Pipecolate. L-Pipecolate + NADP+ <=> Delta1-Piperideine-2-carboxylate + NADPH + H+ (R02203, EC 1.5.1.21). Catalysed by delta1-piperideine-2-carboxylate reductase: DRW48_01980.
- L-2-Aminoadipate 6-semialdehyde <=> L-2-Aminoadipate (R13037). Catalysed by L-aminoadipate-semialdehyde dehydrogenase: DRW48_02085.
- [Dihydrolipoyllysine-residue succinyltransferase] S-glutaryldihydrolipoyllysine => Glutaryl-CoA. Glutaryl-CoA + Enzyme N6-(dihydrolipoyl)lysine <=> CoA + [Dihydrolipoyllysine-residue succinyltransferase] S-glutaryldihydrolipoyllysine (R02571, EC 2.3.1.61). Catalysed by 2-oxoglutarate dehydrogenase E2 component (dihydrolipoamide succinyltransferase): DRW48_15175.
- Enzyme N6-(dihydrolipoyl)lysine => Enzyme N6-(lipoyl)lysine. Enzyme N6-(dihydrolipoyl)lysine + NAD+ <=> Enzyme N6-(lipoyl)lysine + NADH + H+ (R07618, EC 1.8.1.4). Catalysed by dihydrolipoyl dehydrogenase: lpdA (DRW48_15195), lpdA (DRW48_15580).
- L-Lysine => N6-(L-1,3-Dicarboxypropyl)-L-lysine. N6-(L-1,3-Dicarboxypropyl)-L-lysine + NAD+ + H2O <=> L-Lysine + 2-Oxoglutarate + NADH + H+ (R00715, EC 1.5.1.7). Catalysed by saccharopine dehydrogenase (NAD+, L-lysine forming): DRW48_02850.
- D-Lysine <=> 6-Amino-2-oxohexanoate. D-Lysine + 2-Oxo acid <=> 6-Amino-2-oxohexanoate + D-Amino acid (R02851, EC 2.6.1.21). Catalysed by D-alanine transaminase: DRW48_01525.
- L-Hydroxylysine => 5-Phosphooxy-L-lysine. GTP + L-Hydroxylysine <=> GDP + 5-Phosphooxy-L-lysine (R03378, EC 2.7.1.81). Catalysed by hydroxylysine kinase: DRW48_11250.
- 4-Trimethylammoniobutanal => 4-Trimethylammoniobutanoate. 4-Trimethylammoniobutanal + NAD+ + H2O <=> 4-Trimethylammoniobutanoate + NADH + H+ (R03283, EC 1.2.1.3). Catalysed by aldehyde dehydrogenase (NAD+): DRW48_03860, DRW48_04350, DRW48_07405.
